Cell cycle organisation > mitosis and meiosis > meiotic recombination > meiotic crossover > class II interference-insensitive crossover pathway > MUS81-dependent pathway > MUS81-EME1 Holliday junction cleavage heterodimer > component MUS81
Cenchrus purpureus, MapMan bin assignment (PLAZA 5.0)

Identifier: 13.3.5.5.2.1.1.1
Parent bin: Cell cycle organisation > mitosis and meiosis > meiotic recombination > meiotic crossover > class II interference-insensitive crossover pathway > MUS81-dependent pathway > MUS81-EME1 Holliday junction cleavage heterodimer

Genes assigned to this bin (7):
GWHGAORA046218, GWHGAORA046154, GWHGAORA064089, GWHGAORA046155, GWHGAORA030228, GWHGAORA046219, GWHGAORA030227
